Organism: Mus musculus (translated from human by orthology)
Evidence: text mining, prediction, high-throughput screens or automatic expansion of pathway diagrams; not curated as such by hand

Text-mined or predicted regulation:
- Transcription factors without a cited paper, each regulates transcription of [this gene product]: Ctcf, Foxa1, Foxp1, Hnf4a [PAZAR, DoRothEA confidence D]

Target: Mettl24
Identifier: Q8CCB5
Protein name: Probable methyltransferase-like protein 24